Organism: Geopseudomonas sagittaria. Proteins placed by automatic annotation (unreviewed entries).

Member: D-glycero-beta-D-manno-heptose 1-phosphate adenylyltransferase (EC 2.7.7.70); D-glycero-beta-D-manno-heptose-7-phosphate kinase (EC 2.7.1.167). Genes: hldE (SAMN05216229_105191, A0A1I5T0B0)
  D-glycero-beta-D-manno-heptose 1-phosphate + ATP + H(+) = ADP-D-glycero-beta-D-manno-heptose + diphosphate [RHEA:27465]
  D-glycero-beta-D-manno-heptose 7-phosphate + ATP = D-glycero-beta-D-manno-heptose 1,7-bisphosphate + ADP + H(+) [RHEA:27473]
Member: lipid IVA 3-deoxy-D-manno-octulosonic acid transferase (EC 2.4.99.12). Genes: SAMN05216229_105196 (A0A1I5SZT7)
  lipid IVA (E. coli) + CMP-3-deoxy-beta-D-manno-octulosonate = alpha-Kdo-(2->6)-lipid IVA (E. coli) + CMP + H(+) [RHEA:28066]
Other members. Genes: SAMN05216229_105179 (A0A1I5SYZ7)

Pathway: LPS core biosynthesis (bacterial outer membrane biogenesis) in Geopseudomonas sagittaria.
